Cadherin signaling - Miniopterus natalensis (Natal long-fingered bat)
KEGG pathway mna04519
Organism: Miniopterus natalensis (Natal long-fingered bat) (Eukaryotes > Animals > Mammals > Chiroptera)
Derived from the reference map by orthology, which does not show that the pathway is active here.

[Interactions and regulation (reference wiring, genes placed by orthology)]
The complex of WASF1 + ABI2 + BRK1 + NCKAP1/NCKAP1L + CYFIP1/CYFIP2 activates ARPC5L group (ARPC5L, ARPC5, ARPC4, ARPC3, ARPC1B, ARPC1A, ACTR3B, ACTR3, ACTR2, ARPC2).
ARPC5L group activates ACTB/ACTG1.
WNT16 group (WNT16, WNT4, WNT1, WNT2, WNT2B, WNT3A, WNT3, WNT5A, WNT5B, WNT6, WNT7B, WNT7A, WNT8A, WNT8B, WNT10A, WNT10B, WNT11, WNT9A, WNT9B) activates the complex of LRP6/LRP5 + FZD9 group (FZD9, FZD10, FZD2, FZD5, FZD8, FZD3, FZD7, FZD1, FZD4, FZD6).
The complex of LRP6/LRP5 + FZD9 group activates DVL3/DVL1/DVL2.
DVL3/DVL1/DVL2 inhibits the complex of GSK3B + AXIN1/AXIN2 + APC2/APC.
CDH2 group (CDH2, CDH3, CDH4, CDH5, CDH7, CDH8, CDH10, CDH11, CDH12, CDH13, CDH15, CDH16, CDH17, CDH18, CDH20, CDH19, CDH26, CDH23, CDH22, CDH1) dissociates from CTNND1/CTNND2 and CTNNB1.
CTNND1/CTNND2 activates VAV2 group (VAV2, VAV1, VAV3, 107537179 [VAV]).
CTNND1/CTNND2 inhibits RHOA.
VAV2 group activates CDC42/107540891 [CDC42] and RAC1/RAC2/RAC3.
RHOA activates ROCK1/ROCK2.
ROCK1/ROCK2 indirectly activates CHUK/IKBKB/IKBKG.
CHUK/IKBKB/IKBKG phosphorylates NFKBIA.
NFKBIA dissociates from the complex of NFKB1 + RELA.
CTNNB1 indirectly activates CTNNB1.
CTNNB1 dissociates from CTNNA2/CTNNA1/107526073 [CTNNA].
CTNNB1 activates the complex of LEF1 group (LEF1, TCF7, TCF7L2, TCF7L1) + EP300/CREBBP.
CTNNA2/CTNNA1/107526073 [CTNNA] inhibits CHUK/IKBKB/IKBKG.
GSK3B inhibits CTNNB1 by phosphorylation.
The complex of PCDHAC2 group (PCDHAC2, 107531491 [PCDHA], 107531494 [PCDHA], 107537990 [PCDHA]) + PCDHB16 + 107531483 [PCDHGC]/107531512 [PCDHGB] inhibits PTK2B and PTK2.
PTK2B inhibits RAC1/RAC2/RAC3.
PTK2B inhibits GSK3B by phosphorylation.
RAC1/RAC2/RAC3 activates WASF1.
107531483 [PCDHGC] indirectly activates AXIN1/AXIN2.
AXIN1/AXIN2 activates the complex of GSK3B + APC2/APC + CSNK1A1.
107531483 [PCDHGC]/107531512 [PCDHGB] inhibits CTNNB1.
PPP1R1B inhibits PPP1CC/PPP1CB/107533957 [PPP1C].
CDH2 group binds CTNNB1, JUP and CTNND1/CTNND2.
CDH2 group activates EGFR/ERBB2, FGFR1, MET, FLT4/KDR, IGF1R and PDGFRA/PDGFRB.
CTNND1/CTNND2 activates ARHGAP35.
ARHGAP35 inhibits RHOA.
JUP binds CTNNA2/CTNNA1/107526073 [CTNNA].
CTNNA2/CTNNA1/107526073 [CTNNA] binds LIMD1/AJUBA/WTIP, ACTB/ACTG1 and AFDN group (AFDN, LIMA1, TJP1, VCL, ACTN4, ACTN1).
CTNNA2/CTNNA1/107526073 [CTNNA] activates the complex of WWC1 + NF2.
LIMD1/AJUBA/WTIP indirectly activates the complex of TEAD2 group (TEAD2, TEAD1, TEAD4, TEAD3) + YAP1/WWTR1.
LIMD1/AJUBA/WTIP inhibits the complex of LATS2/LATS1 + MOB1A/MOB1B.
The complex of LATS2/LATS1 + MOB1A/MOB1B inhibits the complex of TEAD2 group + YAP1/WWTR1 by phosphorylation.
AFDN group binds ACTB/ACTG1.
CTNNB1 binds CTNNA2/CTNNA1/107526073 [CTNNA].
WWC1 activates the complex of LATS2/LATS1 + MOB1A/MOB1B.
NF2 activates the complex of SAV1 + STK3.
The complex of SAV1 + STK3 activates LATS2/LATS1 by phosphorylation.
PCDH11X group (PCDH11X, PCDH9, PCDH1, PCDH7, PCDH20) inhibits PPP1CC/PPP1CB/107533957 [PPP1C] and CTNNB1.
PCDH19 group (PCDH19, PCDH10, PCDH18, PCDH8, PCDH12, PCDH17) indirectly activates the complex of GSK3B + APC2/APC + CSNK1A1.
PCDH19 group activates TAOK3/TAOK1/TAOK2.
PCDH19 group binds CDH2/CDH11.
TAOK3/TAOK1/TAOK2 activates MAP2K3 by phosphorylation.
MAP2K3 activates MAPK12 group (MAPK12, MAPK11, MAPK13, MAPK14) by phosphorylation.
MAPK12 group activates the complex of CDH2 + PCDH19 group + TAOK3/TAOK1/TAOK2.
EGFR/ERBB2 indirectly activates RRAS2 group (RRAS2, MRAS, HRAS, KRAS, NRAS, RRAS).
RRAS2 group activates RAF1.
RAF1 activates MAP2K1/MAP2K2 by phosphorylation.
MAP2K1/MAP2K2 activates MAPK1/MAPK3 by phosphorylation.
PCDH19 group binds CDH2 and the complex of WASF1 + ABI2 + BRK1 + NCKAP1/NCKAP1L + CYFIP1/CYFIP2.
The complex of WASF1 + ABI2 + BRK1 + NCKAP1/NCKAP1L + CYFIP1/CYFIP2 activates ARPC5L group.
ACTB/ACTG1 indirectly activates CDH2 and GABRR3 group (GABRR3, GABRR1, GABRR2, GABRA5, GABRA2, GABRA4, GABRA6, GABRA1, GABRA3, GABRB3, GABRB1, GABRB2, GABRD, GABRE, GABRG3, GABRG1, GABRG2, GABRP, GABRQ).
PCDH19 group binds GABRR3 group.
DSG1 binds ERBIN.
ERBIN inhibits SHOC2.
SHOC2 activates RRAS2 group.
DSG3 binds PKP1.
PKP1 inhibits the complex of YWHAZ group (YWHAZ, YWHAQ, YWHAB, YWHAE, YWHAH, YWHAG) + YAP1/WWTR1.
PKP2 indirectly activates YAP1/WWTR1.
PCDH15 binds CDH23.
CDH23 binds USH1C/USH1G.
USH1C/USH1G binds MYO1G group (MYO1G, MYO1F, MYO1D, MYO1E, MYO1H, MYO1C, MYO1B, MYO1A, MYO7A).
CDH23 binds PCDH15.
PCDH15 binds the complex of LHFPL1 group (LHFPL1, LHFPL4, LHFPL2, LHFPL6, LHFPL3, LHFPL5) + TMIE + TMC7 group (TMC7, TMC5, TMC8, TMC6, TMC1, TMC3, TMC2, TMC4) + CIB2.
WNT16 group activates the complex of LRP6/LRP5 + FZD9 group.
The complex of LRP6/LRP5 + FZD9 group indirectly activates CTNNB1.
CTNNB1 activates the complex of LEF1 group + EP300/CREBBP.
The complex of DSG4 group (DSG4, DSG1, DSG2, DSG3) + DSC1/DSC2/DSC3 binds the complex of PKP3/PKP1/PKP2 + DSP + JUP.
The complex of DSG4 group + DSC1/DSC2/DSC3 indirectly activates GJA1 and SCN3B group (SCN3B, SCN1B, SCN2B, SCN4B, SCN5A).
The complex of PKP3/PKP1/PKP2 + DSP + JUP binds KRT18 group (KRT18, KRT32, KRT12, KRT39, KRT40, KRT23, KRT20, KRT10, KRT35, KRT36, KRT24, KRT28, KRT25, KRT27, KRT15, KRT19, KRT7, KRT82, KRT72, KRT80, KRT84, KRT6A, KRT5, KRT71, KRT2, KRT1, KRT77, KRT3, KRT4, KRT79, KRT78, KRT85, KRT8, DES, VIM, 107538714 [KRT1], 107538716 [KRT1], 107538727 [KRT1], 107538737 [KRT1], 107538760 [KRT1], 107538762 [KRT1], 107538766 [KRT1], 107538774 [KRT1], 107538782 [KRT1], 107538783 [KRT1], 107538784 [KRT1], 107528125 [KRT2], 107528127 [KRT2], 107528131 [KRT2], 107528164 [KRT2], 107528165 [KRT2], 107528166 [KRT2], 107528170 [KRT2], 107528172 [KRT2], 107528175 [KRT2], 107528287 [KRT2], 107528288 [KRT2], 107528289 [KRT2]).
JUP inhibits CTNNB1.
DCHS2/DCHS1 binds FAT4.
FAT4 binds AMOTL1/AMOTL2, the complex of MPDZ + PALS1 and ATN1/RERE.
CELSR3/CELSR2 binds the complex of CELSR3/CELSR2 + VANGL2/VANGL1.
FAT3/FAT1/FAT2 binds ATN1/RERE, ABI2 group (ABI2, NCKAP1, NCKAP1L, CYFIP1, CYFIP2, BRK1, WASF1) and EVL/ENAH/VASP.
VANGL2/VANGL1 activates PRICKLE1 group (PRICKLE1, PRICKLE4, PRICKLE3, PRICKLE2).
WNT5A/WNT5B/WNT11 activates the complex of CELSR3/CELSR2 + FZD9 group.
The complex of CELSR3/CELSR2 + FZD9 group activates the complex of DVL3/DVL1/DVL2 + ANKRD6.
The complex of DVL3/DVL1/DVL2 + ANKRD6 activates DAAM1/DAAM2.
The complex of DVL3/DVL1/DVL2 + ANKRD6 indirectly activates RAC1/RAC2/RAC3.
DAAM1/DAAM2 dissociates from RHOA.
RHOA indirectly activates MAPK8/MAPK9/MAPK10.
RAC1/RAC2/RAC3 indirectly activates MAPK8/MAPK9/MAPK10.

[Genes]
WNT2 (107524863): protein Wnt-2 [K00182]
WNT2B (107545293): protein Wnt-2b [K00182]
WNT3A (107529919): protein Wnt-3a [K00312]
WNT3 (107530219): proto-oncogene Wnt-3 [K00312]
WNT4 (107538446): protein Wnt-4 [K00408]
WNT5A (107530635): protein Wnt-5a [K00444]
WNT5B (107546464): protein Wnt-5b isoform X1 [K00444]
WNT6 (107524769): protein Wnt-6 [K00445]
WNT7B (107534839): protein Wnt-7b [K00572]
WNT7A (107537987): protein Wnt-7a isoform X1 [K00572]
WNT8A (107530103): protein Wnt-8a [K00714]
WNT8B (107542524): protein Wnt-8b [K00714]
WNT9A (107529865): protein Wnt-9a [K01064]
WNT9B (107530990): protein Wnt-9b [K01064]
WNT10A (107524821): protein Wnt-10a [K01357]
WNT10B (107528238): protein Wnt-10b [K01357]
WNT11 (107524451): protein Wnt-11 [K01384]
WNT16 (107537386): protein Wnt-16 isoform X1 [K01558]
APC2 (107534581): adenomatous polyposis coli protein 2 [K02085]
APC (107546495): adenomatous polyposis coli protein isoform X1 [K02085]
CTNNB1 (107524266): catenin beta-1 [K02105]
AXIN1 (107539654): axin-1 isoform X1 [K02157]
FZD2 (107528834): frizzled-2 [K02235]
FZD3 (107537768): frizzled-3 isoform X1 [K02329]
DVL3 (107541116): segment polarity protein dishevelled homolog DVL-3 [K02353]
DVL1 (107543696): segment polarity protein dishevelled homolog DVL-1 [K02353]
DVL2 (107544485): segment polarity protein dishevelled homolog DVL-2 [K02353]
FZD4 (107532452): frizzled-4 isoform X1 [K02354]
FZD5 (107524716): frizzled-5 [K02375]
FZD8 (107525076): frizzled-8 [K02375]
FZD6 (107546030): frizzled-6 isoform X1 [K02376]
FZD7 (107533927): frizzled-7 [K02432]
FZD1 (107541653): frizzled-1 [K02432]
NFKB1 (107545508): nuclear factor NF-kappa-B p105 subunit isoform X1 [K02580]
TCF7 (107525397): transcription factor 7 isoform X1 [K02620]
HRAS (107542351): GTPase HRas isoform X1 [K02833]
FZD9 (107526557): frizzled-9 [K02842]
FZD10 (107529641): frizzled-10 [K02842]
LRP6 (107525309): low-density lipoprotein receptor-related protein 6 [K03068]
LRP5 (107537408): low-density lipoprotein receptor-related protein 5 [K03068]
LRP5 (107537433): LOW QUALITY PROTEIN: low-density lipoprotein receptor-related protein 5-like protein [K03068]
GSK3B (107527219): glycogen synthase kinase-3 beta isoform X1 [K03083; EC 2.7.11.26]
WNT1 (107528239): proto-oncogene Wnt-1 [K03209]
EGFR (107525996): epidermal growth factor receptor isoform X1 [K04361; EC 2.7.10.1]
FGFR1 (107535065): fibroblast growth factor receptor 1 isoform X1 [K04362; EC 2.7.10.1]
PDGFRA (107532710): platelet-derived growth factor receptor alpha isoform X1 [K04363; EC 2.7.10.1]
RAF1 (107534729): RAF proto-oncogene serine/threonine-protein kinase [K04366; EC 2.7.11.1]
MAP2K1 (107533801): dual specificity mitogen-activated protein kinase kinase 1 [K04368; EC 2.7.12.2]
MAP2K2 (107525695): dual specificity mitogen-activated protein kinase kinase 2 [K04369; EC 2.7.12.2]
MAPK1 (107530451): mitogen-activated protein kinase 1 [K04371; EC 2.7.11.24]
MAPK3 (107541504): LOW QUALITY PROTEIN: mitogen-activated protein kinase 3 [K04371; EC 2.7.11.24]
AXIN2 (107538303): axin-2 isoform X1 [K04385]
RAC1 (107537599): LOW QUALITY PROTEIN: ras-related C3 botulinum toxin substrate 1 [K04392]
CDC42 (107538414): cell division control protein 42 homolog isoform X1 [K04393]
107540891: cell division control protein 42 homolog [K04393]
STK3 (107526150): serine/threonine-protein kinase 3 [K04412]
TAOK3 (107528513): serine/threonine-protein kinase TAO3 [K04429; EC 2.7.11.1]
TAOK1 (107528797): serine/threonine-protein kinase TAO1 [K04429; EC 2.7.11.1]
TAOK2 (107541486): serine/threonine-protein kinase TAO2 isoform X1 [K04429; EC 2.7.11.1]
MAP2K3 (107542219): dual specificity mitogen-activated protein kinase kinase 3 [K04432; EC 2.7.12.2]
MAPK8 (107527953): mitogen-activated protein kinase 8 isoform X1 [K04440; EC 2.7.11.24]
MAPK9 (107528432): mitogen-activated protein kinase 9 isoform X1 [K04440; EC 2.7.11.24]
MAPK10 (107537133): mitogen-activated protein kinase 10 isoform X1 [K04440; EC 2.7.11.24]
MAPK12 (107536041): mitogen-activated protein kinase 12 [K04441; EC 2.7.11.24]
MAPK11 (107536051): mitogen-activated protein kinase 11 [K04441; EC 2.7.11.24]
MAPK13 (107545565): mitogen-activated protein kinase 13 [K04441; EC 2.7.11.24]
MAPK14 (107545613): mitogen-activated protein kinase 14 isoform X1 [K04441; EC 2.7.11.24]
CHUK (107542599): inhibitor of nuclear factor kappa-B kinase subunit alpha isoform X1 [K04467; EC 2.7.11.10]
TCF7L1 (107528616): transcription factor 7-like 1 [K04490]
TCF7L2 (107536455): transcription factor 7-like 2 isoform X1 [K04491]
LEF1 (107538292): lymphoid enhancer-binding factor 1 isoform X1 [K04492]
EP300 (107531280): histone acetyltransferase p300 [K04498; EC 2.3.1.48]
CREBBP (107535781): CREB-binding protein isoform X1 [K04498; EC 2.3.1.48]
PSEN1 (107533468): presenilin-1 isoform X1 [K04505; EC 3.4.23.-]
VANGL2 (107538520): vang-like [K04510]
VANGL1 (107545347): vang-like [K04510]
PRICKLE1 (107528199): prickle [K04511]
PRICKLE4 (107536874): prickle [K04511]
PRICKLE3 (107541425): prickle [K04511]
PRICKLE2 (107545054): prickle [K04511]
DAAM1 (107525911): disheveled-associated activator of morphogenesis 1 isoform X1 [K04512]
DAAM2 (107545608): disheveled-associated activator of morphogenesis 2 isoform X1 [K04512]
RHOA (107529450): transforming protein RhoA [K04513]
ROCK1 (107535907): rho-associated protein kinase 1 [K04514; EC 2.7.11.39]
PSEN2 (107528344): presenilin 2 [K04522; EC 3.4.23.-]
CELSR2 (107545355): cadherin EGF LAG seven-pass G-type receptor 2 [K04601]
CELSR3 (107529429): LOW QUALITY PROTEIN: cadherin EGF LAG seven-pass G-type receptor 3 [K04602]
NFKBIA (107526117): NF-kappa-B inhibitor alpha [K04734]
RELA (107533544): transcription factor p65 [K04735]
SCN5A (107524300): sodium channel protein type 5 subunit alpha isoform X1 [K04838]
SCN1B (107543440): sodium channel subunit beta-1 [K04845]
SCN2B (107530793): voltage-gated sodium channel type II beta [K04846]
SCN3B (107540663): voltage-gated sodium channel type III beta [K04847]
SCN4B (107530808): sodium channel subunit beta-4 [K04848]
ERBB2 (107529006): receptor tyrosine-protein kinase erbB-2 [K05083; EC 2.7.10.1]
IGF1R (107527774): insulin-like growth factor 1 receptor isoform X1 [K05087; EC 2.7.10.1]
PDGFRB (107535230): platelet-derived growth factor receptor beta isoform X1 [K05089; EC 2.7.10.1]
FLT4 (107528437): vascular endothelial growth factor receptor 3 [K05097; EC 2.7.10.1]
KDR (107532764): vascular endothelial growth factor receptor 2 isoform X1 [K05098; EC 2.7.10.1]
MET (107528536): hepatocyte growth factor receptor [K05099; EC 2.7.10.1]
RYK (107546100): tyrosine-protein kinase RYK [K05128; EC 2.7.10.1]
GABRA5 (107527865): gamma-aminobutyric acid receptor subunit alpha-5 [K05175]
GABRA2 (107532500): gamma-aminobutyric acid receptor subunit alpha-2 [K05175]
GABRA4 (107533097): gamma-aminobutyric acid receptor subunit alpha-4 [K05175]
GABRA6 (107537858): gamma-aminobutyric acid receptor subunit alpha-6 [K05175]
GABRA1 (107537889): gamma-aminobutyric acid receptor subunit alpha-1 [K05175]
GABRA3 (107537965): gamma-aminobutyric acid receptor subunit alpha-3 isoform X1 [K05175]
GABRB3 (107528034): gamma-aminobutyric acid receptor subunit beta-3 isoform X1 [K05181]
GABRB1 (107533104): gamma-aminobutyric acid receptor subunit beta-1 [K05181]
GABRB2 (107537880): gamma-aminobutyric acid receptor subunit beta-2 isoform X1 [K05181]
GABRD (107540159): gamma-aminobutyric acid receptor subunit delta [K05184]
GABRE (107537955): gamma-aminobutyric acid receptor subunit epsilon [K05185]
GABRG3 (107527855): gamma-aminobutyric acid receptor subunit gamma-3 [K05186]
GABRG1 (107532484): gamma-aminobutyric acid receptor subunit gamma-1 isoform X1 [K05186]
GABRG2 (107537863): gamma-aminobutyric acid receptor subunit gamma-2 isoform X1 [K05186]
GABRP (107540343): gamma-aminobutyric acid receptor subunit pi [K05189]
GABRR3 (107527103): LOW QUALITY PROTEIN: gamma-aminobutyric acid receptor subunit rho-3 [K05190]
GABRR1 (107533430): gamma-aminobutyric acid receptor subunit rho-1 [K05190]
GABRR2 (107533431): gamma-aminobutyric acid receptor subunit rho-2 [K05190]
GABRQ (107537964): gamma-aminobutyric acid receptor subunit theta [K05192]
ATN1 (107544061): atrophin-1 (dentatorubral-pallidoluysian atrophy protein) [K05626]
RERE (107538364): arginine-glutamic acid dipeptide repeats protein [K05628]
CDH1 (107527895): cadherin-1 [K05689]
CTNND1 (107527704): catenin (cadherin-associated protein), delta 1 [K05690]
107526073: catenin alpha-3 [K05691]
CTNNA2 (107529240): catenin alpha-2 isoform X1 [K05691]
CTNNA1 (107530128): catenin alpha-1 [K05691]
ACTB (107537600): actin, cytoplasmic 1 [K05692]
ACTG1 (107539076): actin, cytoplasmic 2 [K05692]
ACTN4 (107532204): alpha-actinin-4 isoform X1 [K05699]
ACTN1 (107545701): alpha-actinin-1 isoform X1 [K05699]
VCL (107545822): vinculin isoform X1 [K05700]
TJP1 (107527961): tight junction protein ZO-1 [K05701]
AFDN (107537017): afadin isoform X1 [K05702]
PTK2 (107533206): focal adhesion kinase 1 isoform X1 [K05725; EC 2.7.10.2]
VAV2 (107524668): guanine nucleotide exchange factor VAV2 [K05730]
VAV1 (107525716): proto-oncogene vav [K05730]
107537179: guanine nucleotide exchange factor VAV [K05730]
VAV3 (107541170): guanine nucleotide exchange factor VAV3 [K05730]
ARHGAP35 (107540055): rho GTPase-activating protein 35 [K05732]
ENAH (107543606): protein enabled homolog [K05746]
CYFIP1 (107527296): cytoplasmic FMR1-interacting protein 1 [K05749]
CYFIP2 (107534437): cytoplasmic FMR1-interacting protein 2 [K05749]
NCKAP1 (107536314): nck-associated protein 1 [K05750]
NCKAP1L (107541059): nck-associated protein 1-like [K05750]
ABI2 (107533962): abl interactor 2 isoform X1 [K05751]
BRK1 (107534745): protein BRICK1 [K05752]
WASF1 (107540702): wiskott-Aldrich syndrome protein family member 1 isoform X1 [K05753]
ARPC5L (107535481): actin-related protein 2/3 complex subunit 5-like protein [K05754]
ARPC5 (107546303): actin-related protein 2/3 complex subunit 5 [K05754]
ARPC4 (107534754): actin-related protein 2/3 complex subunit 4 [K05755]
ARPC3 (107529597): actin-related protein 2/3 complex subunit 3 [K05756]
ARPC1B (107540907): actin-related protein 2/3 complex subunit 1B [K05757]
ARPC1A (107540948): actin-related protein 2/3 complex subunit 1A isoform X1 [K05757]
ARPC2 (107524752): actin-related protein 2/3 complex subunit 2 isoform X1 [K05758]
PTK2B (107538557): protein-tyrosine kinase 2-beta [K05871; EC 2.7.10.2]
PALS1 (107545672): MAGUK p55 subfamily member 5 isoform X1 [K06091]
MPDZ (107538093): multiple PDZ domain protein isoform X1 [K06095]
AMOTL1 (107532431): angiomotin-like protein 1 isoform X1 [K06104]
AMOTL2 (107546117): angiomotin-like protein 2 isoform X1 [K06104]
PSENEN (107543449): presenilin enhancer 2 [K06170]
NCSTN (107538512): nicastrin [K06171]
APH1B (107533765): gamma-secretase subunit APH-1 [K06172]
APH1A (107539145): gamma-secretase subunit APH-1 [K06172]
PPP1CC (107529564): serine/threonine-protein phosphatase PP1-gamma catalytic subunit [K06269; EC 3.1.3.16]
107533957: LOW QUALITY PROTEIN: serine/threonine-protein phosphatase PP1-gamma catalytic subunit-like [K06269; EC 3.1.3.16]
PPP1CB (107534692): serine/threonine-protein phosphatase PP1-beta catalytic subunit [K06269; EC 3.1.3.16]
VASP (107536769): vasodilator-stimulated phosphoprotein isoform X1 [K06274]
CDH5 (107537188): cadherin-5 [K06533]
YWHAE (107535607): 14-3-3 protein epsilon [K06630]
MOB1A (107529264): MOB kinase activator 1A isoform X1 [K06685]
MOB1B (107532651): MOB kinase activator 1B [K06685]
ADAM10 (107533751): disintegrin and metalloproteinase domain-containing protein 10 [K06704; EC 3.4.24.81]
CDH2 (107524183): cadherin-2 [K06736]
CDH3 (107527894): cadherin-3 [K06796]
CDH4 (107529778): cadherin-4 [K06797]
CDH7 (107536343): cadherin 7, type 2 [K06799]
CDH8 (107537145): cadherin 8, type 2 [K06800]
CDH10 (107545925): cadherin 10, type 2, T2-cadherin [K06802]
CDH11 (107537164): cadherin 11, type 2, OB-cadherin [K06803]
CDH12 (107545912): cadherin 12, type 2, N-cadherin 2 [K06804]
CDH18 (107545926): cadherin 18, type 2 [K06805]
CDH19 (107536261): cadherin 19, type 2 [K06806]
CDH20 (107545451): cadherin 20, type 2 [K06807]
CDH13 (107524931): cadherin 13, H-cadherin [K06808]
CDH15 (107543518): cadherin-15 [K06809]
CDH16 (107537532): cadherin 16, KSP-cadherin [K06810]
CDH17 (107534122): cadherin 17, LI cadherin [K06811]
CDH22 (107530856): cadherin 22 [K06812]
CDH23 (107545838): cadherin-23 [K06813]
IKBKB (107523913): inhibitor of nuclear factor kappa-B kinase subunit beta isoform X1 [K07209; EC 2.7.11.10]
IKBKG (107544156): NF-kappa-B essential modulator [K07210]
GJA1 (107536808): gap junction alpha-1 protein [K07372]
DSG1 (107524151): desmoglein 1 [K07596]
DSG2 (107524190): desmoglein 2 [K07597]
DSG3 (107524204): desmoglein 3 [K07598]
DSG4 (107524189): desmoglein 4 [K07599]
DSC1 (107524202): desmocollin 1 [K07600]
DSC2 (107524187): desmocollin-2 [K07601]
DSC3 (107524150): desmocollin 3 [K07602]
KRT18 (107528181): keratin, type I cytoskeletal 18 [K07604]
107538714: keratin, type I cytoskeletal 42 [K07604]
KRT32 (107538715): keratin, type I cuticular Ha2 [K07604]
107538716: keratin, type I cuticular Ha7-like [K07604]
107538727: keratin, type I cytoskeletal 13-like [K07604]
KRT12 (107538733): keratin, type I cytoskeletal 12 [K07604]
KRT39 (107538734): keratin, type I cytoskeletal 39 [K07604]
KRT40 (107538735): keratin, type I cytoskeletal 40 [K07604]
KRT23 (107538736): keratin, type I cytoskeletal 23 [K07604]
107538737: keratin, type I cuticular Ha3-I-like [K07604]
KRT20 (107538753): keratin, type I cytoskeletal 20 [K07604]
KRT10 (107538755): keratin, type I cytoskeletal 10 [K07604]
KRT35 (107538759): keratin, type I cuticular Ha5 [K07604]
107538760: keratin, type I cuticular Ha8-like [K07604]
107538762: keratin, type I cuticular Ha8-like [K07604]
KRT36 (107538763): keratin, type I cuticular Ha6 isoform X1 [K07604]
107538766: keratin, type I cuticular Ha1 [K07604]
KRT24 (107538772): keratin, type I cytoskeletal 24 [K07604]
KRT28 (107538773): keratin, type I cytoskeletal 28 [K07604]
107538774: keratin, type I cytoskeletal 26-like [K07604]
KRT25 (107538775): keratin, type I cytoskeletal 25 [K07604]
KRT27 (107538776): keratin, type I cytoskeletal 27 [K07604]
KRT15 (107538778): keratin, type I cytoskeletal 15 isoform X1 [K07604]
KRT19 (107538779): keratin, type I cytoskeletal 19 [K07604]
107538782: keratin, type I cytoskeletal 14 isoform X1 [K07604]
107538783: keratin, type I cytoskeletal 17 [K07604]
107538784: keratin, type I cytoskeletal 16 isoform X1 [K07604]
KRT7 (107528124): keratin, type II cytoskeletal 7 [K07605]
107528125: keratin, type II cuticular Hb1-like [K07605]
107528127: keratin, type II cuticular Hb6 [K07605]
KRT82 (107528128): keratin, type II cuticular Hb2 [K07605]
KRT72 (107528129): keratin, type II cytoskeletal 72 [K07605]
107528131: LOW QUALITY PROTEIN: keratin, type II cytoskeletal 3-like [K07605]
KRT80 (107528162): keratin, type II cytoskeletal 80 isoform X1 [K07605]
KRT84 (107528163): keratin, type II cuticular Hb4 [K07605]
107528164: keratin, type II cytoskeletal 5-like [K07605]
107528165: keratin, type II cytoskeletal 75 [K07605]
107528166: keratin, type II cytoskeletal 6A-like [K07605]
KRT6A (107528167): keratin, type II cytoskeletal 6C [K07605]
KRT5 (107528168): keratin, type II cytoskeletal 5 [K07605]
KRT71 (107528169): keratin, type II cytoskeletal 71 [K07605]
107528170: keratin, type II cytoskeletal 74-like [K07605]
KRT2 (107528171): keratin, type II cytoskeletal 2 epidermal isoform X1 [K07605]
107528172: keratin, type II cytoskeletal 73 [K07605]
KRT1 (107528173): keratin, type II cytoskeletal 1 isoform X1 [K07605]
KRT77 (107528174): keratin, type II cytoskeletal 1b [K07605]
107528175: keratin, type II cytoskeletal 2 oral-like [K07605]
KRT3 (107528176): keratin, type II cytoskeletal 3 [K07605]
KRT4 (107528177): keratin, type II cytoskeletal 4 [K07605]
KRT79 (107528178): keratin, type II cytoskeletal 79 [K07605]
KRT78 (107528179): keratin, type II cytoskeletal 78 isoform X1 [K07605]
KRT85 (107528286): keratin, type II cuticular Hb5 isoform X1 [K07605]
107528287: keratin, type II cuticular Hb5-like [K07605]
107528288: keratin, type II microfibrillar, component 7C [K07605]
107528289: keratin, type II cuticular Hb1-like [K07605]
KRT8 (107528291): keratin, type II cytoskeletal 8 [K07605]
VIM (107537252): vimentin [K07606]
DES (107524828): desmin [K07610]
KRAS (107525258): GTPase KRas [K07827]
NRAS (107545303): GTPase NRas [K07828]
RRAS (107531795): ras-related protein R-Ras [K07829]
RRAS2 (107546716): ras-related protein R-Ras2 isoform X1 [K07830]
MRAS (107532623): ras-related protein M-Ras [K07831]
RAC2 (107545262): ras-related C3 botulinum toxin substrate 2 [K07860]
RAC3 (107539040): ras-related C3 botulinum toxin substrate 3 [K07861]
LATS2 (107529951): serine/threonine-protein kinase LATS2 isoform X1 [K08791; EC 2.7.11.1]
LATS1 (107545758): serine/threonine-protein kinase LATS1 isoform X1 [K08791; EC 2.7.11.1]
CSNK1A1 (107535234): casein kinase I isoform X1 [K08957; EC 2.7.11.1]
TEAD2 (107531890): transcriptional enhancer factor TEF-4 isoform X1 [K09448]
TEAD1 (107535315): transcriptional enhancer factor TEF-1 isoform X1 [K09448]
TEAD4 (107538864): transcriptional enhancer factor TEF-3 [K09448]
TEAD3 (107545571): transcriptional enhancer factor TEF-5 [K09448]
JUP (107538780): junction plakoglobin isoform X1 [K10056]
MYO1G (107525986): unconventional myosin-Ig [K10356]
MYO1F (107529891): unconventional myosin-If [K10356]
MYO1D (107533029): unconventional myosin-Id [K10356]
MYO1E (107533755): unconventional myosin-Ie [K10356]
MYO1H (107533882): unconventional myosin-Ih [K10356]
MYO1C (107535609): unconventional myosin-Ic isoform X1 [K10356]
MYO1B (107540992): unconventional myosin-Ib [K10356]
MYO1A (107546148): unconventional myosin-Ia [K10356]
MYO7A (107524485): unconventional myosin-VIIa [K10359]
DSP (107529112): desmoplakin [K10381]
PKP1 (107535994): plakophilin-1 [K10387]
PKP2 (107528355): plakophilin 2 [K12642]
ERBIN (107529313): protein LAP2 isoform X1 [K12796]
PPP1R1B (107528968): protein phosphatase 1 regulatory subunit 1B [K15494]
YWHAZ (107526139): 14-3-3 protein zeta/delta [K16197]
YWHAQ (107526642): 14-3-3 protein theta [K16197]
YWHAB (107530918): 14-3-3 protein beta/alpha [K16197]
YWHAH (107526222): 14-3-3 protein eta [K16198]
YWHAG (107526525): 14-3-3 protein gamma [K16198]
107531491: protocadherin alpha-13-like [K16493]
107531494: protocadherin alpha-11-like [K16493]
PCDHAC2 (107531529): protocadherin alpha-C2 isoform X1 [K16493]
107537990: protocadherin alpha-4-like [K16493]
PCDHB16 (107531516): protocadherin beta-16-like isoform X1 [K16494]
107531512: protocadherin gamma subfamily B [K16496]
107531483: protocadherin gamma subfamily C [K16497]
PCDH11X (107527564): protocadherin-11 X-linked [K16498]
PCDH9 (107527926): protocadherin-9 isoform X1 [K16498]
PCDH1 (107531507): protocadherin-1 isoform X1 [K16498]
PCDH7 (107543151): LOW QUALITY PROTEIN: protocadherin-7 [K16498]
PCDH20 (107545191): protocadherin-20 [K16498]
PCDH19 (107523972): protocadherin 12/17/18, delta 2 [K16499, K28837]
PCDH10 (107529744): protocadherin 12/17/18, delta 2 [K16499]
PCDH18 (107529751): protocadherin 12/17/18, delta 2 [K16499]
PCDH8 (107531327): protocadherin 12/17/18, delta 2 [K16499]
PCDH12 (107531504): protocadherin 12/17/18, delta 2 [K16499]
PCDH17 (107545207): protocadherin 12/17/18, delta 2 [K16499]
PCDH15 (107543323): protocadherin-15 [K16500]
FAT3 (107532367): protocadherin Fat 3 [K16506]
FAT1 (107534065): protocadherin Fat 1 isoform X1 [K16506]
FAT2 (107537771): protocadherin Fat 2 [K16506]
DCHS2 (107525607): protocadherin-16/23 [K16507]
DCHS1 (107540482): protocadherin-16/23 [K16507]
FAT4 (107529801): protocadherin Fat 4 [K16669]
LIMD1 (107524257): LIM domain-containing protein 1 [K16682]
AJUBA (107531696): LIM domain-containing protein ajuba isoform X1 [K16682]
WTIP (107543501): Wilms tumor protein 1-interacting protein isoform X1 [K16682]
NF2 (107526198): merlin isoform X1 [K16684]
WWC1 (107537894): protein KIBRA [K16685]
SAV1 (107525860): protein salvador homolog 1 [K16686]
YAP1 (107532419): transcriptional coactivator YAP1 isoform X1 [K16687]
WWTR1 (107543852): WW domain-containing transcription regulator protein 1 [K16820]
ACTR2 (107545978): actin-related protein 2 [K17260]
ROCK2 (107542396): rho-associated protein kinase 2 isoform X1 [K17388; EC 2.7.11.39]
ACTR3B (107524922): actin-related protein 3B [K18584]
ACTR3 (107526917): actin-related protein 3 [K18584]
SHOC2 (107536450): leucine-rich repeat protein SHOC2 [K19613]
ANKRD6 (107533441): ankyrin repeat domain-containing protein 6 [K21435]
USH1C (107546699): harmonin [K21877]
USH1G (107542927): Usher syndrome type-1G protein [K21878]
TMC7 (107524367): transmembrane channel-like protein 7 [K21988]
TMC5 (107524394): LOW QUALITY PROTEIN: transmembrane channel-like protein 5 [K21988]
TMC8 (107532008): transmembrane channel-like protein 8 [K21988]
TMC6 (107532033): transmembrane channel-like protein 6 [K21988]
TMC1 (107532320): transmembrane channel-like protein 1 [K21988]
TMC3 (107539242): LOW QUALITY PROTEIN: transmembrane channel-like protein 3 [K21988]
TMC2 (107539333): transmembrane channel-like protein 2 [K21988]
TMC4 (107540455): transmembrane channel-like protein 4 isoform X1 [K21988]
CDH26 (107529601): cadherin 26 [K22658]
LIMA1 (107528265): LIM domain and actin-binding protein 1 isoform X1 [K23026]
EVL (107541613): Ena/VASP-like protein [K23487]
CTNND2 (107540551): catenin delta-2 [K23491]
CIB2 (107534479): calcium and integrin-binding family member 2 [K23837]
LHFPL1 (107525810): lipoma HMGIC fusion partner-like 1 protein [K23893]
LHFPL4 (107534779): lipoma HMGIC fusion partner-like 4 protein [K23893]
LHFPL2 (107535046): lipoma HMGIC fusion partner-like 2 protein [K23893]
LHFPL6 (107536993): lipoma HMGIC fusion partner isoform X1 [K23893]
LHFPL3 (107542298): lipoma HMGIC fusion partner-like 3 protein [K23893]
LHFPL5 (107545569): tetraspan membrane protein of hair cell stereocilia [K23893]
TMIE (107529352): transmembrane inner ear expressed protein [K23907]
PKP3 (107542339): plakophilin 3 [K28841]
